# Biosynthesis of various plant secondary metabolites - Bacillus haimaensis
KEGG pathway bham00999
Organism: Bacillus haimaensis (Prokaryotes > Bacteria > Bacilli > Bacillus)
Genes are placed on KEGG's reference pathway by orthology. The organism may not use every step.
Only part of this genome's gene assignments is listed here.
Class: Metabolism > Biosynthesis of other secondary metabolites

Reactions:
L-Methionine => S-Adenosyl-L-methionine. Orthophosphate + Diphosphate + S-Adenosyl-L-methionine <=> ATP + L-Methionine + H2O (R00177, EC 2.5.1.6). Catalysed by S-adenosylmethionine synthetase: metK (ABN702_02365).
3-Dehydroshikimate => 3,5-Dehydroshikimate. 3-Dehydroshikimate + NADP+ <=> 3,5-Dehydroshikimate + NADPH + H+ (R12885, EC 1.1.1.25). Catalysed by shikimate dehydrogenase: aroE (ABN702_04130).
